EMBL GEMs Imtechella halotolerans K1: Nucleotide Metabolism
Organism: Imtechella halotolerans K1
4 reactions and 4 genes.
The model file names no subsystems; reactions are grouped by the subsystem or pathway that their identifiers have in BiGG, VMH, KEGG or MetaCyc, so a group may be only a fragment of its pathway.

reaction | equation | compartment | EC | gene rule | PMID
Adenylate kinase (Inorganic triphosphate) | AMP + Inorganic triphosphate <-> ADP + Diphosphate | cytosol | 2.7.4.3 | WP_008239605.1 | -
CMP deaminase | CMP + H+ + H2O -> Ammonium + UMP | cytosol | 3.5.4.12 | WP_008237240.1 | -
CTP synthase  NH3 | ATP + Ammonium + UTP -> ADP + CTP + 2 H+ + Phosphate | cytosol | 6.3.4.2 | WP_008240176.1 | -
5-Methylcytosine aminohydrolase | H+ + H2O + 5-Methylcytosine <-> Ammonium + Thymine | cytosol | 3.5.4.1 | WP_008236120.1 | -

Genes: WP_008239605.1, WP_008237240.1, WP_008240176.1, WP_008236120.1